Organism: Zoysia japonica ssp. nagirizaki
Source: MapMan bin assignment (PLAZA 5.0)

Genes assigned to this bin (7):
Zjn_sc00068.1.g03710.1.am.mkhc, Zjn_sc00049.1.g02800.1.am.mkhc, Zjn_sc03077.1.g00010.1.am.mkhc, Zjn_sc00003.1.g00910.1.sm.mkhc, Zjn_sc00010.1.g01030.1.sm.mkhc, Zjn_sc00083.1.g00610.1.am.mkhc, Zjn_sc00004.1.g01340.1.sm.mkhc

MapMan bin: Carbohydrate metabolism > sucrose metabolism > degradation > sucrose synthase
Identifier: 3.1.4.2
Parent bin: Carbohydrate metabolism > sucrose metabolism > degradation
